Organism: Paraglaciecola mesophila. Proteins placed by automatic annotation (unreviewed entries).

Sub-pathway: phosphatidylethanolamine from CDP-diacylglycerol
Step 2 of 2: phosphatidylserine decarboxylase (EC 4.1.1.65). Genes: psd (FX988_03456, A0A857JQG0)
  a 1,2-diacyl-sn-glycero-3-phospho-L-serine + H(+) = a 1,2-diacyl-sn-glycero-3-phosphoethanolamine + CO2 [RHEA:20828]

Pathway: phosphatidylethanolamine biosynthesis (phospholipid metabolism) in Paraglaciecola mesophila.
